Glycine, serine and threonine metabolism - Mucilaginibacter celer
KEGG pathway muh00260
Organism: Mucilaginibacter celer (Prokaryotes > Bacteria > Bacteroidota > Mucilaginibacter)
The steps and any description are KEGG's general ones. This genome's genes are matched to them by orthology.
Class: Metabolism > Amino acid metabolism

Serine is derived from 3-phospho-D-glycerate, an intermediate of glycolysis, and glycine is derived from serine. Threonine is an essential amino acid, which animals cannot synthesize. In bacteria and plants, threonine is derived from aspartate.

Threonine biosynthesis, aspartate => homoserine => threonine (module M00018, complete in this genome):
(1) L-Aspartate => 4-Phospho-L-aspartate. ATP + L-Aspartate <=> ADP + 4-Phospho-L-aspartate (R00480, EC 2.7.2.4). Catalysed by aspartate kinase: HYN43_016400, HYN43_014890, HYN43_011630; bifunctional aspartokinase / homoserine dehydrogenase 1: HYN43_023460.
(2) 4-Phospho-L-aspartate => L-Aspartate 4-semialdehyde. L-Aspartate 4-semialdehyde + Orthophosphate + NADP+ <=> 4-Phospho-L-aspartate + NADPH + H+ (R02291, EC 1.2.1.11). Catalysed by aspartate-semialdehyde dehydrogenase: HYN43_029920.
(3) L-Aspartate 4-semialdehyde <=> L-Homoserine. L-Homoserine + NAD+ <=> L-Aspartate 4-semialdehyde + NADH + H+ (R01773, EC 1.1.1.3). Catalysed by homoserine dehydrogenase: HYN43_009515; bifunctional aspartokinase / homoserine dehydrogenase 1: HYN43_023460. Alternatively: L-Homoserine + NADP+ <=> L-Aspartate 4-semialdehyde + NADPH + H+ (R01775, EC 1.1.1.3). Catalysed by homoserine dehydrogenase: HYN43_009515; bifunctional aspartokinase / homoserine dehydrogenase 1: HYN43_023460.
(4) L-Homoserine => O-Phospho-L-homoserine. ATP + L-Homoserine <=> ADP + O-Phospho-L-homoserine (R01771, EC 2.7.1.39). Catalysed by homoserine kinase: HYN43_023465.
(5) O-Phospho-L-homoserine => L-Threonine. O-Phospho-L-homoserine + H2O <=> L-Threonine + Orthophosphate (R01466, EC 4.2.3.1). Catalysed by threonine synthase: HYN43_023470.

Glycine cleavage system (module M00621, complete in this genome):
(1) Glycine + Lipoylprotein <=> [Protein]-S8-aminomethyldihydrolipoyllysine + CO2 (R03425, EC 1.4.4.2). Catalysed by glycine cleavage system P protein (glycine dehydrogenase): gcvP (HYN43_029720).
(2) [Protein]-S8-aminomethyldihydrolipoyllysine + Tetrahydrofolate <=> Dihydrolipoylprotein + 5,10-Methylenetetrahydrofolate + Ammonia (R04125, EC 2.1.2.10). Catalysed by glycine cleavage system T protein (aminomethyltransferase): gcvT (HYN43_024950).
(3) Dihydrolipoylprotein => Lipoylprotein. Dihydrolipoylprotein + NAD+ <=> Lipoylprotein + NADH + H+ (R03815, EC 1.8.1.4). Catalysed by dihydrolipoyl dehydrogenase: lpdA (HYN43_019585), lpdA (HYN43_015660), lpdA (HYN43_002825).
(4) From the substrate of step 2: Glycine + Tetrahydrofolate => Ammonia + 5,10-Methylenetetrahydrofolate. Glycine + Tetrahydrofolate + NAD+ <=> 5,10-Methylenetetrahydrofolate + Ammonia + CO2 + NADH + H+ (R01221, EC 1.4.1.27). Catalysed by glycine cleavage system P protein (glycine dehydrogenase): gcvP; dihydrolipoyl dehydrogenase: lpdA; glycine cleavage system T protein (aminomethyltransferase): gcvT; glycine cleavage system H protein: gcvH (HYN43_024745).

Cysteine biosynthesis, homocysteine + serine => cysteine (module M00338, complete in this genome):
(1) L-Serine + L-Homocysteine => L-Cystathionine. L-Serine + L-Homocysteine <=> L-Cystathionine + H2O (R01290, EC 4.2.1.22). Catalysed by cystathionine beta-synthase: HYN43_005410.
(2) L-Cystathionine <=> L-Cysteine. L-Cystathionine + H2O <=> L-Cysteine + Ammonia + 2-Oxobutanoate (R01001, EC 4.4.1.1). Catalysed by cystathionine gamma-lyase: HYN43_002280.

Serine biosynthesis, glycerate-3P => serine (module M00020, partly present):
(1) 3-Phospho-D-glycerate <=> 3-Phosphonooxypyruvate. 3-Phospho-D-glycerate + NAD+ <=> 3-Phosphonooxypyruvate + NADH + H+ (R01513, EC 1.1.1.95). Catalysed by D-3-phosphoglycerate dehydrogenase / 2-oxoglutarate reductase: HYN43_018180, HYN43_010780, HYN43_019965, HYN43_025780.
(2) 3-Phosphonooxypyruvate <=> O-Phospho-L-serine. O-Phospho-L-serine + 2-Oxoglutarate <=> 3-Phosphonooxypyruvate + L-Glutamate (R04173, EC 2.6.1.52). Catalysed by phosphoserine aminotransferase: serC (HYN43_010785).
(3) O-Phospho-L-serine => L-Serine. Reaction R00582. No gene is listed for this step.

Further reactions:
Glycine <=> L-Serine. 5,10-Methylenetetrahydrofolate + Glycine + H2O <=> Tetrahydrofolate + L-Serine (R00945, EC 2.1.2.1). Catalysed by glycine hydroxymethyltransferase: HYN43_020220.
L-Serine => Pyruvate. L-Serine <=> Pyruvate + Ammonia (R00220, EC 4.3.1.17, 4.3.1.19). Catalysed by L-serine dehydratase: HYN43_019895; threonine dehydratase: ilvA (HYN43_019105).
L-Threonine <=> Glycine. L-Threonine <=> Glycine + Acetaldehyde (R00751, EC 4.1.2.48). Catalysed by threonine aldolase: HYN43_012380.
Glycine <=> L-2-Amino-3-oxobutanoic acid. Acetyl-CoA + Glycine <=> CoA + L-2-Amino-3-oxobutanoic acid (R00371, EC 2.3.1.29). Catalysed by glycine C-acetyltransferase: HYN43_018635, kbl (HYN43_029840).
Aminoacetone => Methylglyoxal. Aminoacetone + H2O + Oxygen <=> Methylglyoxal + Ammonia + Hydrogen peroxide (R02529, EC 1.4.3.21, 1.4.3.4). Catalysed by monoamine oxidase: HYN43_006885, HYN43_003880; primary-amine oxidase: HYN43_010485.
Glycine <=> L-Allothreonine. L-Allothreonine <=> Glycine + Acetaldehyde (R06171, EC 4.1.2.48). Catalysed by threonine aldolase: HYN43_012380.
L-Allothreonine => L-2-Amino-3-oxobutanoic acid. L-Allothreonine + NADP+ <=> L-2-Amino-3-oxobutanoic acid + NADPH + H+ (R10851, EC 1.1.1.381). Catalysed by 3-hydroxy acid dehydrogenase / malonic semialdehyde reductase: HYN43_017805.
L-Threonine => 2-Oxobutanoate. L-Threonine <=> 2-Oxobutanoate + Ammonia (R00996, EC 4.3.1.19). Catalysed by threonine dehydratase: ilvA.
L-Serine => L-Cysteine. L-Serine + Hydrogen sulfide <=> L-Cysteine + H2O (R00891, EC 4.2.1.22). Catalysed by cystathionine beta-synthase: HYN43_005410.
L-Serine => Phosphatidylserine. CDP-diacylglycerol + L-Serine <=> CMP + Phosphatidylserine (R01800, EC 2.7.8.8). Catalysed by CDP-diacylglycerol---serine O-phosphatidyltransferase: pssA (HYN43_005155).
L-Serine => L-Tryptophan. L-Serine + Indoleglycerol phosphate <=> L-Tryptophan + D-Glyceraldehyde 3-phosphate + H2O (R02722, EC 4.2.1.20). Catalysed by tryptophan synthase alpha chain: HYN43_015760; tryptophan synthase beta chain: trpB (HYN43_015770).
2-Phospho-D-glycerate <=> 3-Phospho-D-glycerate (R01518, EC 5.4.2.11, 5.4.2.12). Catalysed by 2,3-bisphosphoglycerate-dependent phosphoglycerate mutase: HYN43_009930; 2,3-bisphosphoglycerate-independent phosphoglycerate mutase: HYN43_017615.

Modules complete in this genome:
Cysteine biosynthesis, homocysteine + serine => cysteine (M00338)
Threonine biosynthesis, aspartate => homoserine => threonine (M00018)
Glycine cleavage system (M00621)
